One subsystem of EMBL GEMs Bacillus oceanisediminis 2691, a genome-scale metabolic model of Bacillus oceanisediminis 2691: 21 reactions and 17 genes.
The model file names no subsystems; reactions are grouped by the subsystem or pathway that their identifiers have in BiGG, VMH, KEGG or MetaCyc, so a group may be only a fragment of its pathway.

1. 1 2 dihydroxy 3 keto 5 methylthiopentene dioxygenase  2 keto 4 methylthiobutyrate
   O2 + 1 2 dihydroxy 3 keto 5 methylthiopentene => Formate + 2-keto-4-methylthiobutyrate  (cytosol)
   Genes: WP_009331055.1

2. Homoserine O trans acetylase, EC 2.3.1.31
   Acetyl-CoA + L-Homoserine <=> Coenzyme A + O Acetyl L homoserine  (cytosol)
   Genes: WP_019379735.1 or WP_019382730.1

3. O acetylhomoserine  thiol  lyase, EC 2.5.1.49
   Hydrogen sulfide + O Acetyl L homoserine => Acetate + H+ + L-Homocysteine  (cytosol)
   Genes: WP_019382587.1 or WP_019382730.1

4. Cystathionine beta synthase, EC 4.2.1.22
   L-Homocysteine + L-Serine => L-Cystathionine + H2O  (cytosol)
   Genes: WP_019380372.1

5. Cystathionine g lyase, EC 4.4.1.1
   L-Cystathionine + H2O => 2-Oxobutanoate + L-Cysteine + Ammonium  (cytosol)
   Genes: WP_009334019.1 or WP_019382587.1

6. Metb1, EC 2.5.1.48
   L-Cysteine + O Acetyl L homoserine => Acetate + L-Cystathionine + H+  (cytosol)
   Genes: WP_019382587.1

7. Cystathionine b-lyase, EC 4.4.1.8
   L-Cystathionine + H2O => L-Homocysteine + Ammonium + Pyruvate  (cytosol)
   Genes: WP_019380058.1 or WP_019382587.1

8. Homocysteine S-methyltransferase, EC 2.1.1.10
   S-Adenosyl-L-methionine + L-Homocysteine => S-Adenosyl-L-homocysteine + H+ + L-Methionine  (cytosol)
   Genes: WP_019380292.1

9. S-adenosylhomocysteine nucleosidase, EC 3.2.2.9
   S-Adenosyl-L-homocysteine + H2O => Adenine + S-Ribosyl-L-homocysteine  (cytosol)
   Genes: WP_009333049.1 or WP_009333680.1

10. S-ribosylhomocysteine cleavage enzyme, EC 4.4.1.21
   S-Ribosyl-L-homocysteine => 4,5-dihydroxy-2,3-pentanedione + L-Homocysteine  (cytosol)
   Genes: WP_009333400.1

11. 4,5-dihydroxy-2,3-pentanedione cyclization (spontaneous)
   4,5-dihydroxy-2,3-pentanedione => H2O + 4-hydroxy-5-methyl-3(2H)-furanone  (cytosol)
   Genes: none (spontaneous)

12. Methionine synthase, EC 2.1.1.13
   5-Methyltetrahydrofolate + L-Homocysteine => H+ + L-Methionine + 5,6,7,8-Tetrahydrofolate  (cytosol)
   Genes: WP_019379832.1 or WP_019382657.1

13. Methionine adenosyltransferase, EC 2.5.1.6
   ATP + H2O + L-Methionine => S-Adenosyl-L-methionine + Phosphate + Diphosphate  (cytosol)
   Genes: WP_009333385.1

14. Cytosine 5 methyltransferase, EC 2.1.1.37
   S-Adenosyl-L-methionine + Cytosine <=> S-Adenosyl-L-homocysteine + H+ + 5-Methylcytosine  (cytosol)
   Genes: WP_019381844.1

15. Methionine g lyase, EC 4.4.1.11
   H2O + L-Methionine => 2-Oxobutanoate + Ammonium + Methanethiol  (cytosol)
   Genes: WP_009333315.1 or WP_019382587.1

16. METS, EC 2.1.1.13
   5-Methyltetrahydrofolate + L-Homocysteine => L-Methionine + 5,6,7,8-Tetrahydrofolate  (cytosol)
   Genes: WP_019379832.1

17. O-succinylhomoserine lyase (L-cysteine), EC 2.5.1.48
   L-Cysteine + O-Succinyl-L-homoserine => L-Cystathionine + H+ + Succinate  (cytosol)
   Genes: WP_009334019.1 or WP_019382587.1 or WP_019382730.1

18. Homoserine O-succinyltransferase, EC 2.3.1.46
   L-Homoserine + Succinyl-CoA => Coenzyme A + O-Succinyl-L-homoserine  (cytosol)
   Genes: WP_019379735.1

19. O succinylhomoserine lyase  H2S, EC 2.5.1.-, 2.5.1.48
   Hydrogen sulfide + O-Succinyl-L-homoserine => L-Homocysteine + Succinate  (cytosol)
   Genes: WP_019379835.1

20. O-succinylhomoserine lyase (H2S), EC 2.5.1.48
   Hydrogen sulfide + O-Succinyl-L-homoserine => H+ + L-Homocysteine + Succinate  (cytosol)
   Genes: WP_009334019.1 or WP_019382587.1 or WP_019382730.1

21. O succinylhomoserine lyase  elimination   reversible, EC 4.2.99.9
   H2O + O-Succinyl-L-homoserine => 2-Oxobutanoate + H+ + Ammonium + Succinate  (cytosol)
   Genes: WP_009334019.1 or WP_019379835.1 or WP_019382587.1

Genes: WP_009333049.1, WP_009333680.1, WP_019382587.1, WP_019382730.1, WP_009334019.1, WP_019380058.1, WP_019380372.1, WP_019381844.1, WP_009331055.1, WP_019380292.1, WP_019379735.1, WP_009333385.1, WP_009333315.1, WP_019379832.1, WP_019382657.1, WP_009333400.1, WP_019379835.1

Subsystem: Methionine Metabolism